Geraniol degradation in Bacillus pumilus SAFR 032
Subsystem of AGORA2 Bacillus pumilus SAFR 032, a genome-scale metabolic model of Bacillus pumilus SAFR 032, version 2.01. It holds 3 reactions and 3 genes.

1. geranyl-diphosphate diphosphate-lyase [(3R)-linalool-forming]
   Geranyl diphosphate + Water ⇌ (3R)-Linalool + Diphosphate  (cytosol)
   Genes: mgsA [BPUM_RS09930] or mgsA [WP_012010363.1]

2. geranial:NAD+ oxidoreductase
   Water + Nicotinamide adenine dinucleotide + trans-Citral ⇌ Geranic acid + 2 proton + Nicotinamide adenine dinucleotide - reduced  (cytosol)
   Genes: asd [WP_012010004.1] or asd [BPUM_RS07960]

3. 3-hydroxy-5-methylhex-4-enoyl-CoA:NAD+ oxidoreductase
   3-Hydroxy-5-methylhex-4-enoyl-CoA + Nicotinamide adenine dinucleotide ⇌ 5-Methyl-3-oxo-4-hexenoyl-CoA + proton + Nicotinamide adenine dinucleotide - reduced  (cytosol)
   Genes: BPUM_RS14700 [WP_012011197.1] or BPUM_RS14700